Pantothenate/CoA biosynthesis in Paenacidovorax monticola KACC 19171

Genome GCF_014489595.1 (Betaproteobacteria); 6 of 13 orthologous groups present.

- PanB, Ketopantoate hydroxymethyltransferase (COG0413; EC 2.1.2.11): H9L24_RS11030 (WP_187738170.1, 297 aa)
- PanE, Ketopantoate reductase (COG1893; EC 1.1.1.169): H9L24_RS14370 (WP_187735235.1, 325 aa)
- PanD, Aspartate 1-decarboxylase (COG0853; EC 4.1.1.11): H9L24_RS10975 (WP_187738161.1, 126 aa)
- PanC, Pantothenate synthetase (pantoate--beta-alanine ligase, AMP-forming) (COG0414; EC 6.3.2.1): H9L24_RS11035 (WP_187738171.1, 280 aa)
- CoaD, Phosphopantetheine adenylyltransferase (COG0669; EC 2.7.7.3): H9L24_RS11110 (WP_187734727.1, 165 aa)
- CoaE, Dephospho-CoA kinase (COG0237; EC 2.7.1.24): H9L24_RS19950 (WP_187736094.1, 202 aa)
Not found in this genome: GadA (COG0076), aPPS (COG1701), CoaA (COG1072), PanK (COG5146), PoK (COG1829), CoaBC (COG0452), CAB4 (COG1019)
